A KEGG organism pathway
Organism: Ochotona princeps (American pika) (Eukaryotes > Animals > Mammals > Lagomorpha)
Genes are placed on KEGG's reference pathway by orthology. The organism may not use every step.

[Interactions and regulation (reference wiring, genes placed by orthology)]
* SLC8A3/SLC8A2/SLC8A1 is linked to Sodium cation and Calcium cation (relation type not given).
* Calcium cation is linked to PLCD3/PLCD1/PLCD4 and MCU (relation type not given).
* PLCD3/PLCD1/PLCD4 is linked to ITPR1/ITPR2/ITPR3 via D-myo-Inositol 1,4,5-trisphosphate.
* PLCD3/PLCD1/PLCD4 is linked to PRKCA/PRKCB/PRKCG via Diacylglycerol.
* ITPR1/ITPR2/ITPR3 is linked to Calcium cation (relation type not given).
* PRKCA/PRKCB/PRKCG is linked to Calcium cation (relation type not given).
* CHRM1 group (CHRM1, CHRM3, CHRM5, ADRB1, ADRB2, ADRB3, DRD1, HRH2, HTR4, HTR5A, HTR6, HTR7, ADORA2A, ADORA2B, DRD5, 101527482 [HTR5]) activates GNAL/101526074 [GNAS].
* GNAL/101526074 [GNAS] activates ADCY1 group (ADCY1, ADCY2, ADCY3, ADCY4, ADCY7, ADCY8, ADCY9).
* ADCY1 group is linked to PRKACA/PRKACB/101525119 [PKA] via 3',5'-Cyclic AMP.
* PRKACA/PRKACB/101525119 [PKA] inhibits PLN by phosphorylation.
* PLN inhibits ATP2A1/ATP2A2/ATP2A3.
* ATP2A1/ATP2A2/ATP2A3 is linked to Calcium cation (relation type not given).
* ATP2B3 group (ATP2B3, ATP2B4, ATP2B2, ATP2B1) is linked to Calcium cation (relation type not given).
* STIM1/STIM2 activates ORAI1/ORAI2/ORAI3.
* ORAI1/ORAI2/ORAI3 is linked to Calcium cation (relation type not given).
* SLN group (SLN, MRLN, C15H4orf3, ERLN) inhibits ATP2A1/ATP2A2/ATP2A3.
* The complex of VDAC1 group (VDAC1, VDAC2, VDAC3, 101518154 [VDAC2]) + PPIF + SLC25A31 group (SLC25A31, SLC25A5, SLC25A4, 101523520 [SLC25A4S]) is linked to Calcium cation (relation type not given).
* TNNC1/TNNC2 is linked to Calcium cation (relation type not given).
* CACNA1C group (CACNA1C, CACNA1D, CACNA1F, CACNA1S) is linked to Calcium cation (relation type not given).
* CACNA1C group activates RYR1/RYR2/RYR3.
* RYR1/RYR2/RYR3 is linked to Calcium cation (relation type not given).
* CACNA1A/CACNA1B/CACNA1E is linked to Calcium cation (relation type not given).
* CACNA1G/CACNA1H/CACNA1I is linked to Calcium cation (relation type not given).
* CHRNA7 group (CHRNA7, GRIN1, GRIN2A, GRIN2B, GRIN2C, GRIN2D, GRIN3A, GRIN3B, P2RX1, P2RX2, P2RX3, P2RX4, P2RX5, P2RX6, P2RX7) is linked to Calcium cation (relation type not given).
* PHKG2 group (PHKG2, PHKG1, PHKA1, PHKA2, PHKB) binds CALM1 group (CALM1, CALM3, CALML4, CALM2, CALML5, CALML3).
* CALM1 group activates MYLK3 group (MYLK3, MYLK, MYLK2, MYLK4), PDE1B/PDE1C/PDE1A and ADCY1/ADCY3/ADCY8.
* CALM1 group is linked to Calcium cation (relation type not given).
* CALM1 group binds NOS1/NOS2/NOS3.
* PPP3CC group (PPP3CC, PPP3CB, PPP3CA, PPP3R1, PPP3R2) binds CALM1 group.
* PPP3CC group activates NFATC1 group (NFATC1, NFATC2, NFATC3, NFATC4) and TFEB by dephosphorylation.
* CAMK1D group (CAMK1D, CAMK1G, CAMK1, CAMK2B, CAMK2D, CAMK2G, CAMK2A, CAMK4) binds CALM1 group.
* EGF group (EGF, PDGFB, PDGFD, PDGFC, FGF1, FGF2, FGF9, FGF10, FGF4, FGF3, FGF7, FGF22, FGF17, FGF8, FGF6, FGF16, FGF18, FGF20, FGF5, FGF19, FGF21, FGF23, VEGFA, VEGFB, VEGFD, VEGFC, NGF, HGF, MST1, GDNF) activates ERBB2 group (ERBB2, ERBB3, ERBB4, PDGFRA, PDGFRB, FGFR1, FGFR2, FGFR3, FGFR4, FLT1, FLT4, KDR, NTRK1, NTRK2, NTRK3, MET, MST1R, RET, 101519888 [FLT1]).
* ERBB2 group activates PLCG1/PLCG2.
* PLCG1/PLCG2 is linked to ITPR1/ITPR2/ITPR3 via D-myo-Inositol 1,4,5-trisphosphate.
* PLCG1/PLCG2 is linked to PRKCA/PRKCB/PRKCG via Diacylglycerol.
* F2R group (F2R, BDKRB1, BDKRB2, CHRM1, CHRM2, CHRM3, ADRA1A, ADRA1B, ADRA1D, HRH1, HTR2A, HTR2B, HTR2C, AGTR1, GRPR, CCKAR, CCKBR, CXCR4, EDNRA, EDNRB, NTSR1, TACR1, TACR2, TACR3, AVPR1A, AVPR1B, OXTR, LHCGR, PTGER1, PTGER3, PTGFR, TBXA2R, PTAFR, TRHR, LTB4R2, CYSLTR1, CYSLTR2, GRM1, GRM5) activates GNA11 group (GNA11, GNA15, 101517012 [GNAQ], 101516767 [GNA14]).
* GNA11 group activates PLCB3 group (PLCB3, PLCB1, PLCB4, PLCB2).
* PLCB3 group is linked to ITPR1/ITPR2/ITPR3 via D-myo-Inositol 1,4,5-trisphosphate.
* PLCB3 group is linked to PRKCA/PRKCB/PRKCG via Diacylglycerol.
* PLCE1 is linked to ITPR1/ITPR2/ITPR3 via D-myo-Inositol 1,4,5-trisphosphate.
* PLCE1 is linked to PRKCA/PRKCB/PRKCG via Diacylglycerol.
* PLCE1 is linked to 3',5'-Cyclic AMP (relation type not given).
* PLCZ1 is linked to ITPR1/ITPR2/ITPR3 via D-myo-Inositol 1,4,5-trisphosphate.
* PLCZ1 is linked to PRKCA/PRKCB/PRKCG via Diacylglycerol.
* CASQ1/CASQ2 binds the complex of TRDN + ASPH + RYR1/RYR2/RYR3.
* PTK2B is linked to Calcium cation (relation type not given).
* CD38 is linked to RYR1/RYR2/RYR3 via Cyclic ADP-ribose.
* CD38 is linked to ATP and NADH (relation type not given).
* CD38 is linked to TPCN1/TPCN2 via Nicotinic acid adenine dinucleotide phosphate.
* TPCN1/TPCN2 is linked to Calcium cation (relation type not given).
* SPHK1/SPHK2 is linked to Sphingosine 1-phosphate (relation type not given).
* 1-Phosphatidyl-1D-myo-inositol 3,5-bisphosphate is linked to TPCN1/TPCN2 and MCOLN1/MCOLN2/MCOLN3 (relation type not given).
* MCOLN1/MCOLN2/MCOLN3 is linked to Calcium cation (relation type not given).
* ITPKB/ITPKC/ITPKA is linked to Calcium cation (relation type not given).

[Genes]
* ORAI2 (101516023): protein orai-2 [K16057]
* CALM1 (101516106): calmodulin-1 isoform X1 [K02183]
* PDGFRA (101516125): platelet-derived growth factor receptor alpha [K04363; EC 2.7.10.1]
* PPP3R1 (101516165): calcineurin subunit B type 1 isoform X1 [K06268]
* ORAI1 (101516219): calcium release-activated calcium channel protein 1 [K16056]
* PRKACA (101516221): cAMP-dependent protein kinase catalytic subunit alpha [K04345; EC 2.7.11.11]
* MST1 (101516248): hepatocyte growth factor-like protein [K23441]
* HTR6 (101516289): 5-hydroxytryptamine receptor 6 [K04162]
* VDAC3 (101516372): voltage-dependent anion-selective channel protein 3 isoform X2 [K15041]
* PDGFRB (101516431): platelet-derived growth factor receptor beta isoform X1 [K05089; EC 2.7.10.1]
* ITPR3 (101516441): inositol 1,4,5-trisphosphate receptor type 3 isoform X2 [K04960]
* CALM3 (101516467): calmodulin-3 [K02183]
* P2RX3 (101516503): P2X purinoceptor 3 [K05217]
* GRM1 (101516509): metabotropic glutamate receptor 1 isoform X1 [K04603]
* ADRB3 (101516551): beta-3 adrenergic receptor [K04143]
* HTR2A (101516626): 5-hydroxytryptamine receptor 2A isoform X1 [K04157]
* SLC8A3 (101516653): sodium/calcium exchanger 3 isoform X3 [K05849]
* PLCD3 (101516704): 1-phosphatidylinositol 4,5-bisphosphate phosphodiesterase delta-3 [K05857; EC 3.1.4.11]
* MST1R (101516733): macrophage-stimulating protein receptor [K05100; EC 2.7.10.1]
* 101516767: guanine nucleotide-binding protein subunit alpha-14 [K04636]
* 101517012: guanine nucleotide-binding protein G(q) subunit alpha [K04634]
* CACNA1H (101517271): voltage-dependent T-type calcium channel subunit alpha-1H [K04855]
* GRM5 (101517326): metabotropic glutamate receptor 5 [K04604]
* ADRA1D (101517429): alpha-1D adrenergic receptor [K04137]
* TACR2 (101517473): substance-K receptor [K04223]
* MYLK3 (101517477): myosin light chain kinase 3 [K00907; EC 2.7.11.18]
* ADCY9 (101517485): adenylate cyclase type 9 [K08049; EC 4.6.1.1]
* C15H4orf3 (101517594): uncharacterized protein C4orf3 homolog [K26467]
* ERBB3 (101517747): receptor tyrosine-protein kinase erbB-3 [K05084; EC 2.7.10.1]
* PHKG2 (101517824): phosphorylase b kinase gamma catalytic chain, liver/testis isoform [K00871; EC 2.7.11.19]
* PPP3R2 (101517961): calcineurin subunit B type 2 [K06268]
* NTRK2 (101517963): BDNF/NT-3 growth factors receptor isoform X3 [K04360; EC 2.7.10.1]
* CHRNA7 (101518087): neuronal acetylcholine receptor subunit alpha-7 [K04809]
* 101518154: voltage-dependent anion-selective channel protein 2-like isoform X2 [K15040]
* GNA11 (101518174): guanine nucleotide-binding protein subunit alpha-11 [K04635]
* GRIN3A (101518204): glutamate receptor ionotropic, NMDA 3A [K05213]
* GNA15 (101518418): guanine nucleotide-binding protein subunit alpha-15 [K04637]
* CAMK1D (101518513): calcium/calmodulin-dependent protein kinase type 1D isoform X1 [K08794; EC 2.7.11.17]
* TPCN2 (101518742): two pore calcium channel protein 2 [K14077]
* FGF9 (101518744): fibroblast growth factor 9 [K04358]
* TACR1 (101518806): substance-P receptor [K04222]
* ATP2B3 (101518840): plasma membrane calcium-transporting ATPase 3 isoform X2 [K05850; EC 7.2.2.10]
* NFATC1 (101518851): nuclear factor of activated T-cells, cytoplasmic 1 [K04446]
* MCU (101519117): calcium uniporter protein, mitochondrial [K20858]
* CACNA1I (101519137): voltage-dependent T-type calcium channel subunit alpha-1I [K04856]
* CALML4 (101519171): calmodulin-like protein 4 [K02183]
* FGF19 (101519227): fibroblast growth factor 19 [K22603]
* FGF10 (101519353): fibroblast growth factor 10 [K04358]
* ADCY7 (101519430): adenylate cyclase type 7 [K08047; EC 4.6.1.1]
* FGF4 (101519475): fibroblast growth factor 4 [K04358]
* ADRB1 (101519586): beta-1 adrenergic receptor [K04141]
* CAMK2B (101519593): calcium/calmodulin-dependent protein kinase type II subunit beta [K04515; EC 2.7.11.17]
* TNNC1 (101519670): troponin C, slow skeletal and cardiac muscles [K05865]
* ORAI3 (101519686): protein orai-3 [K16058]
* FGF3 (101519725): fibroblast growth factor 3 [K04358]
* PHKA1 (101519796): phosphorylase b kinase regulatory subunit alpha, skeletal muscle isoform [K07190]
* ATP2B4 (101519832): plasma membrane calcium-transporting ATPase 4 isoform X1 [K05850; EC 7.2.2.10]
* CACNA1F (101519864): voltage-dependent L-type calcium channel subunit alpha-1F isoform X1 [K04853]
* 101519888: vascular endothelial growth factor receptor kdr-like [K05096; EC 2.7.10.1]
* P2RX6 (101519948): P2X purinoceptor 6 [K05221]
* TBXA2R (101519958): thromboxane A2 receptor [K04264]
* PHKG1 (101520150): phosphorylase b kinase gamma catalytic chain, skeletal muscle/heart isoform isoform X1 [K00871; EC 2.7.11.19]
* PLCG1 (101520175): 1-phosphatidylinositol 4,5-bisphosphate phosphodiesterase gamma-1 isoform X1 [K01116; EC 3.1.4.11]
* EDNRA (101520268): endothelin-1 receptor isoform X1 [K04197]
* FGF2 (101520285): LOW QUALITY PROTEIN: fibroblast growth factor 2 [K18497]
* TRDN (101520344): triadin [K23449]
* PPP3CC (101520360): serine/threonine-protein phosphatase 2B catalytic subunit gamma isoform [K04348; EC 3.1.3.16]
* PLCB3 (101520538): 1-phosphatidylinositol 4,5-bisphosphate phosphodiesterase beta-3 isoform X2 [K05858; EC 3.1.4.11]
* HTR2B (101520543): 5-hydroxytryptamine receptor 2B [K04157]
* ADRB2 (101520586): beta-2 adrenergic receptor [K04142]
* FGF7 (101520631): fibroblast growth factor 7 [K04358]
* NOS3 (101520691): nitric oxide synthase, endothelial isoform X1 [K13242; EC 1.14.13.39]
* CACNA1A (101520695): voltage-dependent P/Q-type calcium channel subunit alpha-1A isoform X3 [K04344]
* HTR4 (101520829): 5-hydroxytryptamine receptor 4 [K04160]
* FGF22 (101521180): fibroblast growth factor 22 [K04358]
* VEGFB (101521183): vascular endothelial growth factor B isoform X1 [K16858]
* FGFR3 (101521291): fibroblast growth factor receptor 3 isoform X1 [K05094; EC 2.7.10.1]
* RYR1 (101521583): ryanodine receptor 1 [K04961]
* HTR7 (101521700): 5-hydroxytryptamine receptor 7 isoform X1 [K04163]
* MCOLN1 (101521753): mucolipin-1 [K04992]
* PLCE1 (101521854): LOW QUALITY PROTEIN: 1-phosphatidylinositol 4,5-bisphosphate phosphodiesterase epsilon-1 [K05860; EC 3.1.4.11]
* TNNC2 (101521961): troponin C, skeletal muscle [K12042]
* FGF17 (101522068): fibroblast growth factor 17 [K04358]
* SPHK1 (101522075): sphingosine kinase 1 [K04718; EC 2.7.1.91]
* NOS1 (101522087): nitric oxide synthase, brain isoform X2 [K13240; EC 1.14.13.39]
* CACNA1G (101522140): voltage-dependent T-type calcium channel subunit alpha-1G isoform X1 [K04854]
* PLCZ1 (101522237): 1-phosphatidylinositol 4,5-bisphosphate phosphodiesterase zeta-1 [K05861; EC 3.1.4.11]
* CALM2 (101522293): calmodulin-2 isoform X1 [K02183]
* SLC25A31 (101522397): ADP/ATP translocase 4 [K05863]
* SLC25A5 (101522638): ADP/ATP translocase 2 [K05863]
* PDGFB (101522887): platelet-derived growth factor subunit B [K17386]
* BDKRB1 (101522951): B1 bradykinin receptor [K03915]
* VEGFA (101523058): vascular endothelial growth factor A isoform X1 [K05448]
* ADRA1B (101523367): alpha-1B adrenergic receptor [K04136]
* PRKCB (101523439): protein kinase C beta type isoform X1 [K19662; EC 2.7.11.13]
* NTRK3 (101523461): NT-3 growth factor receptor isoform X3 [K05101; EC 2.7.10.1]
* 101523520: solute carrier family 25 (mitochondrial adenine nucleotide translocator), member 4/5/6/31 [K05863]
* PRKCA (101523549): protein kinase C alpha type [K02677; EC 2.7.11.13]
* GRIN2B (101523627): glutamate receptor ionotropic, NMDA 2B [K05210]
* ADCY8 (101523667): adenylate cyclase type 8 isoform X1 [K08048; EC 4.6.1.1]
* CYSLTR2 (101523894): cysteinyl leukotriene receptor 2 [K04323]
* FGFR4 (101523935): fibroblast growth factor receptor 4 isoform X1 [K05095; EC 2.7.10.1]
* CACNA1B (101523955): voltage-dependent N-type calcium channel subunit alpha-1B [K04849]
* STIM1 (101524021): stromal interaction molecule 1 isoform X1 [K16059]
* ERLN (101524264): small integral membrane protein 6 [K26468]
* PLCB1 (101524349): 1-phosphatidylinositol 4,5-bisphosphate phosphodiesterase beta-1 isoform X1 [K05858; EC 3.1.4.11]
* CAMK2D (101524356): calcium/calmodulin-dependent protein kinase type II subunit delta isoform X2 [K04515; EC 2.7.11.17]
* PHKA2 (101524440): phosphorylase b kinase regulatory subunit alpha, liver isoform [K07190]
* CACNA1D (101524545): voltage-dependent L-type calcium channel subunit alpha-1D isoform X1 [K04851]
* FGF8 (101524610): fibroblast growth factor 8 isoform X3 [K04358]
* PLCB4 (101524739): 1-phosphatidylinositol 4,5-bisphosphate phosphodiesterase beta-4 isoform X1 [K05858; EC 3.1.4.11]
* ITPR1 (101524859): inositol 1,4,5-trisphosphate receptor type 1 [K04958]
* PPP3CB (101525028): serine/threonine-protein phosphatase 2B catalytic subunit beta isoform isoform X2 [K04348; EC 3.1.3.16]
* HRH2 (101525038): histamine H2 receptor [K04150]
* GNAL (101525095): guanine nucleotide-binding protein G(olf) subunit alpha isoform X1 [K04633]
* CAMK4 (101525109): calcium/calmodulin-dependent protein kinase type IV [K05869; EC 2.7.11.17]
* 101525119: cAMP-dependent protein kinase catalytic subunit alpha-like [K04345; EC 2.7.11.11]
* ADRA1A (101525165): alpha-1A adrenergic receptor [K04135]
* P2RX2 (101525302): P2X purinoceptor 2 isoform X3 [K05216]
* PDE1B (101525502): calcium/calmodulin-dependent 3',5'-cyclic nucleotide phosphodiesterase 1B isoform X1 [K13755; EC 3.1.4.17]
* KDR (101525767): vascular endothelial growth factor receptor 2 isoform X2 [K05098; EC 2.7.10.1]
* CACNA1E (101525805): LOW QUALITY PROTEIN: voltage-dependent R-type calcium channel subunit alpha-1E [K04852]
* NFATC2 (101525829): LOW QUALITY PROTEIN: nuclear factor of activated T-cells, cytoplasmic 2 [K17332]
* GRIN1 (101526017): glutamate receptor ionotropic, NMDA 1 isoform X2 [K05208]
* GRPR (101526033): gastrin-releasing peptide receptor [K04169]
* MYLK (101526040): myosin light chain kinase, smooth muscle isoform X1 [K00907; EC 2.7.11.18]
* 101526074: neuroendocrine secretory protein 55-like [K04632]
* ITPR2 (101526097): inositol 1,4,5-trisphosphate receptor type 2 [K04959]
* PTK2B (101526211): protein-tyrosine kinase 2-beta isoform X1 [K05871; EC 2.7.10.2]
* OXTR (101526303): oxytocin receptor [K04229]
* CAMK1G (101526379): calcium/calmodulin-dependent protein kinase type 1G [K08794; EC 2.7.11.17]
* PLCG2 (101526399): 1-phosphatidylinositol 4,5-bisphosphate phosphodiesterase gamma-2 [K05859; EC 3.1.4.11]
* VDAC1 (101526482): voltage-dependent anion-selective channel protein 1 [K05862]
* PLCD1 (101526576): 1-phosphatidylinositol 4,5-bisphosphate phosphodiesterase delta-1 isoform X1 [K05857; EC 3.1.4.11]
* CHRM1 (101526608): muscarinic acetylcholine receptor M1 [K04129]
* CASQ2 (101526641): calsequestrin-2 isoform X1 [K23445]
* MYLK2 (101526659): myosin light chain kinase 2, skeletal/cardiac muscle [K00907; EC 2.7.11.18]
* CHRM5 (101526778): muscarinic acetylcholine receptor M5 [K04133]
* MYLK4 (101526925): myosin light chain kinase family member 4 [K00907; EC 2.7.11.18]
* RYR2 (101526944): ryanodine receptor 2 [K04962]
* NGF (101527290): beta-nerve growth factor [K02582]
* LTB4R2 (101527299): leukotriene B4 receptor 2 [K04297]
* 101527482: 5-hydroxytryptamine receptor 5 [K04161]
* ADCY4 (101527552): adenylate cyclase type 4 isoform X2 [K08044; EC 4.6.1.1]
* GRIN2A (101527561): glutamate receptor ionotropic, NMDA 2A isoform X1 [K05209]
* ERBB2 (101527578): receptor tyrosine-protein kinase erbB-2 isoform X4 [K05083; EC 2.7.10.1]
* NFATC4 (101527799): nuclear factor of activated T-cells, cytoplasmic 4 isoform X1 [K17334]
* F2R (101527899): proteinase-activated receptor 1 [K03914]
* LHCGR (101527912): lutropin-choriogonadotropic hormone receptor [K04248]
* NTSR1 (101528055): neurotensin receptor type 1 [K04211]
* ITPKB (101528115): inositol-trisphosphate 3-kinase B [K00911; EC 2.7.1.127]
* CAMK2G (101528216): calcium/calmodulin-dependent protein kinase type II subunit gamma isoform X11 [K04515; EC 2.7.11.17]
* ATP2A1 (101528226): sarcoplasmic/endoplasmic reticulum calcium ATPase 1 isoform X1 [K05853; EC 7.2.2.10]
* CAMK1 (101528299): calcium/calmodulin-dependent protein kinase type 1 [K08794; EC 2.7.11.17]
* FGF23 (101528351): fibroblast growth factor 23 [K22428]
* STIM2 (101528375): stromal interaction molecule 2 [K18196]
* NTRK1 (101528482): high affinity nerve growth factor receptor [K03176; EC 2.7.10.1]
* DRD1 (101528562): D(1A) dopamine receptor [K04144]
* FGF6 (101528594): fibroblast growth factor 6 [K04358]
* ASPH (101528643): aspartyl/asparaginyl beta-hydroxylase [K00476; EC 1.14.11.16]
* PTAFR (101528658): platelet-activating factor receptor [K04279]
* ADCY2 (101528674): adenylate cyclase type 2 [K08042; EC 4.6.1.1]
* CACNA1S (101529015): voltage-dependent L-type calcium channel subunit alpha-1S [K04857]
* PDGFD (101529042): platelet-derived growth factor D isoform X1 [K05450]
* CALML5 (101529054): calmodulin-like protein 5 [K02183]
* CCKAR (101529100): cholecystokinin receptor type A [K04194]
* CHRM3 (101529171): muscarinic acetylcholine receptor M3 [K04131]
* TACR3 (101529226): neuromedin-K receptor [K04224]
* TPCN1 (101529232): two pore calcium channel protein 1 [K16896]
* SPHK2 (101529238): sphingosine kinase 2 [K04718; EC 2.7.1.91]
* PDE1C (101529276): calcium/calmodulin-dependent 3',5'-cyclic nucleotide phosphodiesterase 1C isoform X2 [K13755; EC 3.1.4.17]
* ADCY3 (101529277): adenylate cyclase type 3 isoform X1 [K08043; EC 4.6.1.1]
* CALML3 (101529298): calmodulin-like protein 3 [K02183]
* PDGFC (101529308): platelet-derived growth factor C [K05450]
* PLCB2 (101529337): 1-phosphatidylinositol 4,5-bisphosphate phosphodiesterase beta-2 [K05858; EC 3.1.4.11]
* FGF1 (101529368): fibroblast growth factor 1 [K18496]
* PTGFR (101529525): prostaglandin F2-alpha receptor [K04262]
* BDKRB2 (101529531): B2 bradykinin receptor [K03916]
* PDE1A (101529649): calcium/calmodulin-dependent 3',5'-cyclic nucleotide phosphodiesterase 1A [K13755; EC 3.1.4.17]
* CASQ1 (101530124): calsequestrin-1 [K23468]
* SLC25A4 (101530424): ADP/ATP translocase 1 [K05863]
* PLCD4 (101531222): 1-phosphatidylinositol 4,5-bisphosphate phosphodiesterase delta-4 [K05857; EC 3.1.4.11]
* ATP2B2 (101531324): plasma membrane calcium-transporting ATPase 2 isoform X2 [K05850; EC 7.2.2.10]
* SLN (101531656): sarcolipin [K22642]
* VEGFD (101531698): vascular endothelial growth factor D [K05449]
* AVPR1B (101531711): vasopressin V1b receptor [K04227]
* PLN (101531850): cardiac phospholamban [K05852]
* FGFR2 (101531872): fibroblast growth factor receptor 2 isoform X1 [K05093; EC 2.7.10.1]
* AGTR1 (101531941): type-1 angiotensin II receptor [K04166]
* HRH1 (101532033): histamine H1 receptor [K04149]
* MCOLN3 (101532036): mucolipin-3 isoform X1 [K04994]
* PPP3CA (101532074): serine/threonine-protein phosphatase 2B catalytic subunit alpha isoform isoform X1 [K04348; EC 3.1.3.16]
* CHRM2 (101532237): muscarinic acetylcholine receptor M2 [K04130]
* VDAC2 (101532282): voltage-dependent anion-selective channel protein 2 [K15040]
* ITPKC (101532338): inositol-trisphosphate 3-kinase C [K00911; EC 2.7.1.127]
* FLT4 (101532426): vascular endothelial growth factor receptor 3 [K05097; EC 2.7.10.1]
* MCOLN2 (101532440): LOW QUALITY PROTEIN: mucolipin-2 [K04993]
* CXCR4 (101532462): C-X-C chemokine receptor type 4 [K04189]
* FGF16 (101532472): fibroblast growth factor 16 [K04358]
* TRHR (101532513): thyrotropin-releasing hormone receptor [K04282]
* GDNF (101532855): glial cell line-derived neurotrophic factor isoform X1 [K05452]
* RYR3 (101532988): ryanodine receptor 3 [K04963]
* P2RX4 (101533044): P2X purinoceptor 4 [K05218]
* HTR5A (101533055): 5-hydroxytryptamine receptor 5A [K04161]
* FGF18 (101533103): fibroblast growth factor 18 [K04358]
* CD38 (101533232): ADP-ribosyl cyclase/cyclic ADP-ribose hydrolase 1 [K01242; EC 3.2.2.6, 2.4.99.20]
* ADCY1 (101533323): adenylate cyclase type 1 [K08041; EC 4.6.1.1]
* FGF21 (101533375): fibroblast growth factor 21 [K22429]
* ADORA2A (101533431): adenosine receptor A2a [K04266]
* TFEB (101533513): transcription factor EB [K15590]
* SLC8A2 (101533536): sodium/calcium exchanger 2 isoform X1 [K05849]
* CCKBR (101533832): gastrin/cholecystokinin type B receptor isoform X2 [K04195]
* HTR2C (101533834): 5-hydroxytryptamine receptor 2C isoform X1 [K04157]
* FLT1 (101533860): vascular endothelial growth factor receptor 1 [K05096; EC 2.7.10.1]
* AVPR1A (101534050): vasopressin V1a receptor [K04226]
* P2RX5 (101534161): P2X purinoceptor 5 [K05219]
* PRKACB (101534210): cAMP-dependent protein kinase catalytic subunit beta isoform X1 [K04345; EC 2.7.11.11]
* P2RX1 (101534251): P2X purinoceptor 1 [K05215]
* ATP2A2 (101534415): sarcoplasmic/endoplasmic reticulum calcium ATPase 2 [K05853; EC 7.2.2.10]
* EDNRB (101534431): endothelin receptor type B [K04198]
* GRIN3B (101534582): glutamate receptor ionotropic, NMDA 3B [K05214]
* ERBB4 (101534591): receptor tyrosine-protein kinase erbB-4 [K05085; EC 2.7.10.1]
* PRKCG (101534827): protein kinase C gamma type isoform X1 [K19663; EC 2.7.11.13]
* ATP2A3 (101534898): sarcoplasmic/endoplasmic reticulum calcium ATPase 3 [K05853; EC 7.2.2.10]
* P2RX7 (101534902): P2X purinoceptor 7 [K05220]
* FGFR1 (101534918): fibroblast growth factor receptor 1 isoform X1 [K04362; EC 2.7.10.1]
* PPIF (101534950): peptidyl-prolyl cis-trans isomerase F, mitochondrial [K09565; EC 5.2.1.8]
* MET (101535058): hepatocyte growth factor receptor [K05099; EC 2.7.10.1]
* CYSLTR1 (101535059): cysteinyl leukotriene receptor 1 [K04322]
* VEGFC (101535171): vascular endothelial growth factor C [K05449]
* SLC8A1 (101535274): sodium/calcium exchanger 1 isoform X1 [K05849]
* ATP2B1 (101535352): plasma membrane calcium-transporting ATPase 1 isoform X1 [K05850; EC 7.2.2.10]
* NOS2 (101535394): nitric oxide synthase, inducible [K13241; EC 1.14.13.39]
* PTGER3 (101535590): prostaglandin E2 receptor EP3 subtype [K04260]
* FGF20 (101535653): fibroblast growth factor 20 [K04358]
* RET (101535660): proto-oncogene tyrosine-protein kinase receptor Ret [K05126; EC 2.7.10.1]
* FGF5 (101535784): fibroblast growth factor 5 [K04358]
* PTGER1 (101535801): prostaglandin E2 receptor EP1 subtype [K04258]
* GRIN2D (101535807): glutamate receptor ionotropic, NMDA 2D [K05212]
* DRD5 (101535903): LOW QUALITY PROTEIN: D(1B) dopamine receptor [K05840]
* CAMK2A (101535936): calcium/calmodulin-dependent protein kinase type II subunit alpha isoform X1 [K04515; EC 2.7.11.17]
* CACNA1C (101536063): voltage-dependent L-type calcium channel subunit alpha-1C isoform X1 [K04850]
* ADORA2B (101536064): adenosine receptor A2b [K04267]
* EGF (101536206): pro-epidermal growth factor [K04357]
* NFATC3 (101536244): nuclear factor of activated T-cells, cytoplasmic 3 [K17333]
* HGF (101536351): hepatocyte growth factor isoform X1 [K05460]
* PHKB (101536490): phosphorylase b kinase regulatory subunit beta isoform X1 [K07190]
* ITPKA (101536719): inositol-trisphosphate 3-kinase A [K00911; EC 2.7.1.127]
* GRIN2C (101536780): glutamate receptor ionotropic, NMDA 2C isoform X1 [K05211]
* MRLN (105941730): myoregulin [K22643]

[Compounds on the reference map, across all species]
ATP; NADH; Calcium cation; Diacylglycerol; 3',5'-Cyclic AMP; D-myo-Inositol 1,4,5-trisphosphate; Sodium cation; Sphingosine 1-phosphate; 1-Phosphatidyl-1D-myo-inositol 3,5-bisphosphate; Cyclic ADP-ribose; Nicotinic acid adenine dinucleotide phosphate

This pathway is Calcium signaling pathway - Ochotona princeps (American pika).
KEGG pathway opi04020
Class: Environmental Information Processing > Signal transduction

Ca2+ that enters the cell from the outside is a principal source of signal Ca2+. Entry of Ca2+ is driven by the presence of a large electrochemical gradient across the plasma membrane. Cells use this external source of signal Ca2+ by activating various entry channels with widely different properties. The voltage-operated channels (VOCs) are found in excitable cells and generate the rapid Ca2+ fluxes that control fast cellular processes. There are many other Ca2+-entry channels, such as the receptor-operated channels (ROCs), for example the NMDA (N-methyl-D-aspartate) receptors (NMDARs) that respond to glutamate. There also are second-messenger-operated channels (SMOCs) and store-operated channels (SOCs). The other principal source of Ca2+ for signalling is the internal stores that are located primarily in the endoplasmic/sarcoplasmic reticulum (ER/SR), in which inositol-1,4,5-trisphosphate receptors (IP3Rs) or ryanodine receptors (RYRs) regulate the release of Ca2+. The principal activator of these channels is Ca2+ itself and this process of Ca2+-induced Ca2+ release is central to the mechanism of Ca2+ signalling. Various second messengers or modulators also control the release of Ca2+. IP3, which is generated by pathways using different isoforms of phospholipase C (PLCbeta, delta, epsilon, gamma and zeta), regulates the IP3Rs. Cyclic ADP-ribose (cADPR) releases Ca2+ via RYRs. Nicotinic acid adenine dinucleotide phosphate (NAADP) may activate a distinct Ca2+ release mechanism on separate acidic Ca2+ stores. Ca2+ release via the NAADP-sensitive mechanism may also feedback onto either RYRs or IP3Rs. cADPR and NAADP are generated by CD38. This enzyme might be sensitive to the cellular metabolism, as ATP and NADH inhibit it. The influx of Ca2+ from the environment or release from internal stores causes a very rapid and dramatic increase in cytoplasmic calcium concentration, which has been widely exploited for signal transduction. Some proteins, such as troponin C (TnC) involved in muscle contraction, directly bind to and sense Ca2+. However, in other cases Ca2+ is sensed through intermediate calcium sensors such as calmodulin (CALM).

[Related pathways]
* MAPK signaling pathway; Phosphatidylinositol signaling system; Apoptosis; Long-term potentiation; Long-term depression
